Organism: Hordeum vulgare
Source: MapMan bin assignment (PLAZA 5.0)

Component (2):
Horvu_MOREX_3H01G530700, Horvu_MOREX_1H01G464600

Component prohibitin (2):
Horvu_MOREX_2H01G482800, Horvu_MOREX_6H01G293100

MapMan bin: Protein homeostasis > proteolysis > metallopeptidase activities > FtsH endopeptidase activities > FtsH mitochondrial protease complexes > FtsH3/10 matrix-AAA protease heterodimers
Identifier: 19.4.5.8.1.2
Parent bin: Protein homeostasis > proteolysis > metallopeptidase activities > FtsH endopeptidase activities > FtsH mitochondrial protease complexes
Child terms with annotated genes: Protein homeostasis > proteolysis > metallopeptidase activities > FtsH endopeptidase activities > FtsH mitochondrial protease complexes > FtsH3/10 matrix-AAA protease heterodimers > component Fts3/10 (2); Protein homeostasis > proteolysis > metallopeptidase activities > FtsH endopeptidase activities > FtsH mitochondrial protease complexes > FtsH3/10 matrix-AAA protease heterodimers > component prohibitin (2)
